Pathway: Amino sugar and nucleotide sugar metabolism - Staphylococcus pasteuri
KEGG pathway spas00520
Organism: Staphylococcus pasteuri (Prokaryotes > Bacteria > Bacilli > Staphylococcus)
Genes are placed on KEGG's reference pathway by orthology. The organism may not use every step.
Class: Metabolism > Glycan biosynthesis and metabolism

## UDP-MurNAc biosynthesis, Fru-6P => UDP-MurNAc (module M00995, complete in this genome)
1) D-Fructose 6-phosphate => D-Glucosamine 6-phosphate. L-Glutamine + D-Fructose 6-phosphate <=> L-Glutamate + D-Glucosamine 6-phosphate (R00768, EC 2.6.1.16). Catalysed by glutamine---fructose-6-phosphate transaminase (isomerizing): STP1_0585.
2) D-Glucosamine 6-phosphate <=> alpha-D-Glucosamine 1-phosphate. alpha-D-Glucosamine 1-phosphate <=> D-Glucosamine 6-phosphate (R02060, EC 5.4.2.10). Catalysed by phosphoglucosamine mutase: STP1_0590.
3) alpha-D-Glucosamine 1-phosphate => N-Acetyl-alpha-D-glucosamine 1-phosphate. Acetyl-CoA + alpha-D-Glucosamine 1-phosphate <=> CoA + N-Acetyl-alpha-D-glucosamine 1-phosphate (R05332, EC 2.3.1.157). Catalysed by bifunctional UDP-N-acetylglucosamine pyrophosphorylase / glucosamine-1-phosphate N-acetyltransferase: STP1_1580.
4) N-Acetyl-alpha-D-glucosamine 1-phosphate => UDP-N-acetyl-alpha-D-glucosamine. UTP + N-Acetyl-alpha-D-glucosamine 1-phosphate <=> Diphosphate + UDP-N-acetyl-alpha-D-glucosamine (R00416, EC 2.7.7.23). Catalysed by bifunctional UDP-N-acetylglucosamine pyrophosphorylase / glucosamine-1-phosphate N-acetyltransferase: STP1_1580.
5) UDP-N-acetyl-alpha-D-glucosamine => UDP-N-acetyl-3-(1-carboxyvinyl)-D-glucosamine. Phosphoenolpyruvate + UDP-N-acetyl-alpha-D-glucosamine <=> UDP-N-acetyl-3-(1-carboxyvinyl)-D-glucosamine + Orthophosphate (R00660, EC 2.5.1.7). Catalysed by UDP-N-acetylglucosamine 1-carboxyvinyltransferase: STP1_0534, STP1_0558.
6) UDP-N-acetyl-3-(1-carboxyvinyl)-D-glucosamine => UDP-N-acetylmuramate. UDP-N-acetylmuramate + NAD+ <=> UDP-N-acetyl-3-(1-carboxyvinyl)-D-glucosamine + NADH + H+ (R03191, EC 1.3.1.98). Catalysed by UDP-N-acetylmuramate dehydrogenase: STP1_1825. Alternatively: UDP-N-acetylmuramate + NADP+ <=> UDP-N-acetyl-3-(1-carboxyvinyl)-D-glucosamine + NADPH + H+ (R03192, EC 1.3.1.98). Catalysed by UDP-N-acetylmuramate dehydrogenase: STP1_1825.

## UDP-Glc biosynthesis, Glc => UDP-Glc (module M00549, complete in this genome)
1) alpha-D-Glucose => alpha-D-Glucose 6-phosphate. ATP + alpha-D-Glucose <=> ADP + alpha-D-Glucose 6-phosphate (R01786, EC 2.7.1.2). Catalysed by glucokinase: STP1_0125.
2) alpha-D-Glucose 6-phosphate <=> D-Glucose 1-phosphate. D-Glucose 1-phosphate <=> alpha-D-Glucose 6-phosphate (R00959, EC 5.4.2.2). Catalysed by phosphoglucomutase: STP1_0981.
3) D-Glucose 1-phosphate <=> UDP-glucose. UTP + D-Glucose 1-phosphate <=> Diphosphate + UDP-glucose (R00289, EC 2.7.7.9). Catalysed by UTP--glucose-1-phosphate uridylyltransferase: STP1_0985, STP1_1242.

## Further reactions
D-Fructose 6-phosphate <=> D-Mannose 6-phosphate. D-Mannose 6-phosphate <=> D-Fructose 6-phosphate (R00772, EC 5.3.1.8). Catalysed by mannose-6-phosphate isomerase: STP1_0578, STP1_1288.
UDP-glucose <=> UDP-alpha-D-galactose (R00291, EC 5.1.3.2). Catalysed by UDP-glucose 4-epimerase: STP1_1544.
D-Glucosamine 6-phosphate => D-Fructose 6-phosphate. D-Glucosamine 6-phosphate + H2O <=> D-Fructose 6-phosphate + Ammonia (R00765, EC 3.5.99.6). Catalysed by glucosamine-6-phosphate deaminase: STP1_1657.
UDP-N-acetyl-alpha-D-glucosamine <=> UDP-N-acetyl-D-mannosamine (R00420, EC 5.1.3.14). Catalysed by UDP-N-acetylglucosamine 2-epimerase (non-hydrolysing): STP1_0545.
N-Acetyl-D-glucosamine 6-phosphate => D-Glucosamine 6-phosphate. N-Acetyl-D-glucosamine 6-phosphate + H2O <=> D-Glucosamine 6-phosphate + Acetate (R02059, EC 3.5.1.25). Catalysed by N-acetylglucosamine-6-phosphate deacetylase: STP1_1790.
N-Acetyl-D-glucosamine => N-Acetyl-D-glucosamine 6-phosphate. Protein N(pi)-phospho-L-histidine + N-Acetyl-D-glucosamine <=> Protein histidine + N-Acetyl-D-glucosamine 6-phosphate (R05199, EC 2.7.1.193). Catalysed by sugar PTS system EIIA component: STP1_0017; N-acetylglucosamine PTS system EIICBA or EIICB component: STP1_0284.
N-Acetylmuramic acid 6-phosphate <=> N-Acetyl-D-glucosamine 6-phosphate. (R)-Lactate + N-Acetyl-D-glucosamine 6-phosphate <=> N-Acetylmuramic acid 6-phosphate + H2O (R08555, EC 4.2.1.126). Catalysed by N-acetylmuramic acid 6-phosphate etherase: STP1_0797.
N-Acetylmuramate => N-Acetylmuramic acid 6-phosphate. N-Acetylmuramate + Protein N(pi)-phospho-L-histidine <=> N-Acetylmuramic acid 6-phosphate + Protein histidine (R08559, EC 2.7.1.192). Catalysed by sugar PTS system EIIA component: STP1_0017.
alpha-D-Glucose 6-phosphate <=> beta-D-Fructose 6-phosphate (R02740, EC 5.3.1.9). Catalysed by glucose-6-phosphate isomerase: STP1_2043.
alpha-D-Glucose 6-phosphate <=> D-Fructose 6-phosphate (R13199, EC 5.3.1.9). Catalysed by glucose-6-phosphate isomerase: STP1_2043.
D-Fructose => D-Fructose 6-phosphate. ATP + D-Fructose <=> ADP + D-Fructose 6-phosphate (R00760, EC 2.7.1.4). Catalysed by fructokinase: STP1_0483.
D-Glucose => alpha-D-Glucose 6-phosphate. Protein N(pi)-phospho-L-histidine + D-Glucose <=> Protein histidine + alpha-D-Glucose 6-phosphate (R02738, EC 2.7.1.199). Catalysed by sugar PTS system EIIA component: STP1_0017; glucose PTS system EIICBA or EIICB component: STP1_1038.

## Modules complete in this genome
UDP-Glc biosynthesis, Glc => UDP-Glc (M00549)
UDP-GlcNAc biosynthesis, prokaryotes, Fru-6P => UDP-GlcNAc (M00909)
UDP-MurNAc biosynthesis, Fru-6P => UDP-MurNAc (M00995)
